# D-Amino acid metabolism - Bartonella elizabethae
KEGG pathway bez00470
Organism: Bartonella elizabethae (Prokaryotes > Bacteria > Alphaproteobacteria > Bartonella)
Derived from the reference map by orthology, which does not show that the pathway is active here.
Class: Metabolism > Metabolism of other amino acids

Reactions
* L-Alanine <=> D-Alanine (R00401, EC 5.1.1.1). Catalysed by alanine racemase: alr1 (NCTC12898_01150).
* D-Alanine => D-Alanyl-D-alanine. ATP + 2 D-Alanine <=> ADP + Orthophosphate + D-Alanyl-D-alanine (R01150, EC 6.3.2.4). Catalysed by D-alanine-D-alanine ligase: ddlB (NCTC12898_01027).
* D-Glutamine => D-Glutamate. D-Glutamine + H2O <=> D-Glutamate + Ammonia (R01579, EC 3.5.1.2). Catalysed by phosphoribosylformylglycinamidine synthase subunit PurQ / glutaminase: purQ (NCTC12898_00608).
* D-Glutamate => UDP-N-acetylmuramoyl-L-alanyl-D-glutamate. ATP + UDP-N-acetylmuramoyl-L-alanine + D-Glutamate <=> ADP + Orthophosphate + UDP-N-acetylmuramoyl-L-alanyl-D-glutamate (R02783, EC 6.3.2.9). Catalysed by UDP-N-acetylmuramoylalanine--D-glutamate ligase: murD (NCTC12898_01032).
* L-Glutamate <=> D-Glutamate (R00260, EC 5.1.1.3). Catalysed by glutamate racemase: murI (NCTC12898_00711).
* LL-2,6-Diaminoheptanedioate <=> meso-2,6-Diaminoheptanedioate (R02735, EC 5.1.1.7). Catalysed by diaminopimelate epimerase: dapF (NCTC12898_01609).
* meso-2,6-Diaminoheptanedioate => L-Lysine. meso-2,6-Diaminoheptanedioate <=> L-Lysine + CO2 (R00451, EC 4.1.1.20). Catalysed by diaminopimelate decarboxylase: lysA (NCTC12898_01564).
